MapMan bin: RNA processing > organelle machinery > pre-mRNA splicing > plastidial RNA splicing
Species: Brassica napus
Database: MapMan bin assignment (PLAZA 5.0)
Identifier: 16.11.4.1
Parent bin: RNA processing > organelle machinery > pre-mRNA splicing
Child terms with annotated genes: RNA processing > organelle machinery > pre-mRNA splicing > plastidial RNA splicing > group-II intron splicing (33); RNA processing > organelle machinery > pre-mRNA splicing > plastidial RNA splicing > splicing factor (CFM2) (2); RNA processing > organelle machinery > pre-mRNA splicing > plastidial RNA splicing > splicing factor (CFM3) (4); RNA processing > organelle machinery > pre-mRNA splicing > plastidial RNA splicing > splicing factor (OTP51) (2); RNA processing > organelle machinery > pre-mRNA splicing > plastidial RNA splicing > splicing factor (OTP70) (2); RNA processing > organelle machinery > pre-mRNA splicing > plastidial RNA splicing > splicing factor (HPE1) (2)

RNA processing > organelle machinery > pre-mRNA splicing > plastidial RNA splicing > group-II intron splicing (33):
- A01p01450
- A02p03420
- A02p39350
- A06p06610
- A06p14500
- A06p20680
- A06p20770
- A06p36800
- A07p00620
- A07p19670
- A07p36480
- A09p00250
- A09p02310
- A09p05790
- A09p41230
- A10p22910
- C01p01620
- C02p08180
- C02p59080
- C03p70950
- C03p71020
- C05p08020
- C05p16720
- C05p22700
- C06p18100
- C06p21390
- C06p43940
- C07p01140
- C07p41690
- C09p00880
- C09p02420
- C09p06400
- C09p60860

RNA processing > organelle machinery > pre-mRNA splicing > plastidial RNA splicing > splicing factor (CFM2) (2):
A05p44610, C09p75200

RNA processing > organelle machinery > pre-mRNA splicing > plastidial RNA splicing > splicing factor (CFM3) (4):
A05p25610, C05p39830, A01p23220, C01p28860

RNA processing > organelle machinery > pre-mRNA splicing > plastidial RNA splicing > splicing factor (OTP51) (2):
- A07p04960
- C07p07940

RNA processing > organelle machinery > pre-mRNA splicing > plastidial RNA splicing > splicing factor (OTP70) (2):
- C01p20770
- A01p16560

RNA processing > organelle machinery > pre-mRNA splicing > plastidial RNA splicing > splicing factor (HPE1) (2):
- A07p31180
- C06p36230
